One subsystem of EMBL GEMs Chryseobacterium caeni DSM 17710, a genome-scale metabolic model of Chryseobacterium caeni DSM 17710: 97 reactions and 79 genes.
The model file names no subsystems; reactions are grouped by the subsystem or pathway that their identifiers have in BiGG, VMH, KEGG or MetaCyc, so a group may be only a fragment of its pathway.

1. Aspartate 1-decarboxylase, EC 4.1.1.15
   L-Aspartate + H+ → Beta-Alanine + CO2  (cytosol)
   Genes: WP_027383583.1

2. Pantothenate synthase, EC 6.3.2.1
   Beta-Alanine + ATP + (R)-Pantoate → AMP + H+ + (R)-Pantothenate + Diphosphate  (cytosol)
   Genes: WP_027384163.1

3. Pantothenate kinase, EC 2.7.1.33
   ATP + (R)-Pantothenate → D-4'-Phosphopantothenate + ADP + H+  (cytosol)
   Genes: WP_027382217.1 or WP_027383070.1

4. Phosphopantothenate-cysteine ligase, EC 6.3.2.5
   D-4'-Phosphopantothenate + CTP + L-Cysteine → N-((R)-4-Phosphopantothenoyl)-L-cysteine + CMP + H+ + Diphosphate  (cytosol)
   Genes: WP_027383061.1

5. Phosphopantothenoylcysteine decarboxylase, EC 4.1.1.36
   N-((R)-4-Phosphopantothenoyl)-L-cysteine + H+ → CO2 + Pantetheine 4'-phosphate  (cytosol)
   Genes: WP_027383061.1

6. Pantetheine-phosphate adenylyltransferase, EC 2.7.7.3
   ATP + H+ + Pantetheine 4'-phosphate → Dephospho-CoA + Diphosphate  (cytosol)
   Genes: WP_027384464.1

7. Dephospho-CoA kinase, EC 2.7.1.24
   ATP + Dephospho-CoA → ADP + CoA + H+  (cytosol)
   Genes: WP_027384739.1

8. L-aspartate oxidase, EC 1.4.3.16
   L-Aspartate + O2 → H+ + Hydrogen peroxide + Iminoaspartate  (cytosol)

9. Quinolinate synthase, EC 2.5.1.72
   Dihydroxyacetone phosphate + Iminoaspartate → 2 H2O + Phosphate + Quinolinate  (cytosol)
   Genes: WP_027384205.1

10. Nicotinate-nucleotide diphosphorylase (carboxylating), EC 2.4.2.19
   2 H+ + 5-Phospho-alpha-D-ribose 1-diphosphate + Quinolinate → CO2 + Nicotinate D-ribonucleotide + Diphosphate  (cytosol)
   Genes: WP_027383021.1

11. Biotin synthase, EC 2.8.1.6
   Dethiobiotin + 2 Sulfur ⇌ Biotin + Hydrogen sulfide  (cytosol)

12. Chorismate pyruvate lyase, EC 4.1.3.40
   Chorismate → 4-Hydroxybenzoate + Pyruvate  (cytosol)
   Genes: WP_027382932.1

13. 1-deoxy-D-xylulose 5-phosphate synthase, EC 2.2.1.7
   Glyceraldehyde 3-phosphate + H+ + Pyruvate → CO2 + 1-deoxy-D-xylulose 5-phosphate  (cytosol)

14. Pyridoxine 5'-phosphate synthase
   1-deoxy-D-xylulose 5-phosphate + NAD+ + O-Phospho-4-hydroxy-L-threonine → CO2 + H+ + 2 H2O + NADH + Pyridoxine 5'-phosphate + Phosphate  (cytosol)
   Genes: WP_027382282.1 and WP_027383682.1

15. Pyridoxine 5'-phosphate oxidase, EC 1.4.3.5
   O2 + Pyridoxine 5'-phosphate → Hydrogen peroxide + Pyridoxal 5'-phosphate  (cytosol)
   Genes: WP_027384808.1 or WP_027384882.1

16. D-alanine transaminase
   D-Alanine + Pyridoxal 5'-phosphate → Pyridoxamine 5'-phosphate + Pyruvate  (cytosol)
   Genes: WP_027383245.1

17. Hypothetical enyme, EC 3.1.3.74
   H2O + Pyridoxamine 5'-phosphate → Phosphate + Pyridoxamine  (cytosol)

18. Pyridoxamine 5'-phosphate oxidase, EC 1.4.3.5
   H2O + O2 + Pyridoxamine 5'-phosphate → Hydrogen peroxide + Ammonium + Pyridoxal 5'-phosphate  (cytosol)
   Genes: WP_027384808.1 or WP_027384882.1

19. Alanine transaminase
   L-Alanine + Pyridoxal 5'-phosphate → Pyridoxamine 5'-phosphate + Pyruvate  (cytosol)
   Genes: WP_027383245.1

20. 3,4-Dihydroxy-2-butanone-4-phosphate synthase, EC 4.1.99.12
   D-Ribulose 5-phosphate → 3,4-dihydroxy-2-butanone 4-phosphate + Formate + H+  (cytosol)
   Genes: WP_027383565.1 or WP_051230601.1

21. Riboflavin synthase, EC 2.5.1.78
   4-(1-D-Ribitylamino)-5-aminouracil + 3,4-dihydroxy-2-butanone 4-phosphate → 6,7-Dimethyl-8-(1-D-ribityl)lumazine + 2 H2O + Phosphate  (cytosol)
   Genes: WP_027383345.1 or WP_027383681.1 or (WP_027383345.1 and WP_027383681.1)

22. Riboflavin synthase, EC 2.5.1.9
   2 6,7-Dimethyl-8-(1-D-ribityl)lumazine → 4-(1-D-Ribitylamino)-5-aminouracil + Riboflavin  (cytosol)
   Genes: WP_027383345.1 or WP_027383681.1 or (WP_027383345.1 and WP_027383681.1)

23. Riboflavin kinase, EC 2.7.1.26
   ATP + Riboflavin → ADP + FMN + H+  (cytosol)
   Genes: WP_027382146.1

24. FMN adenylyltransferase, EC 2.7.7.2
   ATP + FMN + H+ → FAD + Diphosphate  (cytosol)
   Genes: WP_027382146.1

25. FMN reductase, EC 1.5.1.42
   FMN + H+ + NADH → Reduced FMN + NAD+  (cytosol)
   Genes: WP_034671999.1

26. Erythrose 4-phosphate dehydrogenase, EC 1.2.1.72
   D-Erythrose 4-phosphate + H2O + NAD+ ⇌ 4-Phospho-D-erythronate + 2 H+ + NADH  (cytosol)
   Genes: WP_027384962.1

27. Erythronate 4-phosphate (4per) dehydrogenase, EC 1.1.1.290
   4-Phospho-D-erythronate + NAD+ ⇌ H+ + NADH + 2-Oxo-3-hydroxy-4-phosphobutanoate  (cytosol)
   Genes: WP_027383337.1

28. O-Phospho-4-hydroxy-L-threonine:2-oxoglutarate aminotransferase, EC 2.6.1.52
   L-Glutamate + 2-Oxo-3-hydroxy-4-phosphobutanoate ⇌ 2-Oxoglutarate + O-Phospho-4-hydroxy-L-threonine  (cytosol)

29. 2-oxoglutarate decarboxylase, EC 4.1.1.71
   2-Oxoglutarate + H+ + Thiamine diphosphate → CO2 + Succinate semialdehyde-thiamin diphosphate anion  (cytosol)
   Genes: WP_027382936.1

30. 2-succinyl-6-hydroxy-2,4-cyclohexadiene 1-carboxylate synthase
   Isochorismate + Succinate semialdehyde-thiamin diphosphate anion → 2-Succinyl-6-hydroxy-2,4-cyclohexadiene-1-carboxylate + Pyruvate + Thiamine diphosphate  (cytosol)
   Genes: WP_027382936.1

31. O-succinylbenzoate-CoA synthase, EC 4.2.1.113
   2-Succinyl-6-hydroxy-2,4-cyclohexadiene-1-carboxylate → H2O + O-Succinylbenzoate  (cytosol)

32. O-succinylbenzoate-CoA ligase, EC 6.2.1.26
   ATP + CoA + O-Succinylbenzoate → AMP + Diphosphate + O-Succinylbenzoyl-CoA  (cytosol)
   Genes: WP_027385038.1

33. Naphthoate synthase, EC 4.1.3.36
   O-Succinylbenzoyl-CoA → CoA + 1,4-Dihydroxy-2-naphthoate  (cytosol)
   Genes: WP_027382132.1

34. 1,4-dihydroxy-2-naphthoate octaprenyltransferase
   1,4-Dihydroxy-2-naphthoate + All-trans-Octaprenyl diphosphate → 2-Demethylmenaquinone 8 + CO2 + H+ + Diphosphate  (cytosol)
   Genes: WP_027382133.1

35. 1,4-dihydroxy-2-naphthoate octaprenyltransferase, EC 2.5.1.74
   1,4-Dihydroxy-2-naphthoate + H+ + All-trans-Octaprenyl diphosphate → 2-Demethylmenaquinol 8 + CO2 + Diphosphate  (cytosol)
   Genes: WP_027382133.1

36. S-adenosylmethione:2-demthylmenaquinole methyltransferase (menaquinone 8), EC 2.1.1.163
   2-Demethylmenaquinol 8 + S-Adenosyl-L-methionine → S-Adenosyl-L-homocysteine + H+ + Menaquinol 8  (cytosol)
   Genes: WP_027384857.1 or WP_027385022.1

37. 4-Hydroxy-L-threonine synthase, EC 4.2.3.1
   H2O + O-Phospho-4-hydroxy-L-threonine → 4-Hydroxy-L-threonine + Phosphate  (cytosol)
   Genes: WP_027382658.1

38. 4-Hydroxy-L-threonine kinase, EC 2.7.1
   4-Hydroxy-L-threonine + ATP → ADP + H+ + O-Phospho-4-hydroxy-L-threonine  (cytosol)
   Genes: WP_027382659.1

39. GDP diphosphokinase, EC 2.7.6.5
   ATP + GDP → AMP + H+ + Guanosine 3',5'-bis(diphosphate)  (cytosol)
   Genes: WP_027384049.1

40. Guanosine-3',5'-bis(diphosphate) 3'-diphosphatase, EC 3.1.7.2
   H2O + Guanosine 3',5'-bis(diphosphate) → GDP + Diphosphate  (cytosol)
   Genes: WP_027384080.1

41. Glutathione oxidoreductase, EC 1.8.1.7
   Oxidized glutathione + H+ + NADPH ⇌ 2 Reduced glutathione + NADP+  (cytosol)

42. Glutathione hydralase (periplasmic), EC 3.4.19, 3.4.19.13
   Reduced glutathione + H2O → Cys-Gly + L-Glutamate  (periplasm)
   Genes: WP_027384862.1

43. GTP cyclohydrolase I, EC 3.5.4.16
   GTP + H2O → 2-Amino-4-hydroxy-6-(erythro-1,2,3-trihydroxypropyl)dihydropteridine triphosphate + Formate + H+  (cytosol)
   Genes: WP_027384666.1

44. Dihydroneopterin triphosphate pyrophosphatase, EC 3.6.1.67
   2-Amino-4-hydroxy-6-(erythro-1,2,3-trihydroxypropyl)dihydropteridine triphosphate + H2O → Dihydroneopterin monophosphate + H+ + Diphosphate  (cytosol)
   Genes: WP_027382204.1 or WP_027383360.1 or WP_027384549.1

45. Dihydroneopterin monophosphate dephosphorylase, EC 3.6.1.-
   Dihydroneopterin monophosphate + H2O → Dihydroneopterin + Phosphate  (cytosol)
   Genes: WP_027382204.1 or WP_027383360.1

46. Dihydroneopterin aldolase reversible, EC 4.1.2.25
   Dihydroneopterin ⇌ 6-hydroxymethyl dihydropterin + Glycolaldehyde  (cytosol)
   Genes: WP_027382343.1 or WP_027384206.1

47. 6-hydroxymethyl-dihydropterin pyrophosphokinase, EC 2.7.6.3
   6-hydroxymethyl dihydropterin + ATP → 6-hydroxymethyl-dihydropterin pyrophosphate + AMP + H+  (cytosol)

48. Dihydropteroate synthase, EC 2.5.1.15
   4-Aminobenzoate + 6-hydroxymethyl-dihydropterin pyrophosphate → Dihydropteroate + Diphosphate  (cytosol)
   Genes: WP_084403402.1

49. Dihydrofolate synthase, EC 6.3.2.17
   ATP + Dihydropteroate + L-Glutamate → ADP + 7,8-Dihydrofolate + H+ + Phosphate  (cytosol)
   Genes: WP_027383101.1 or WP_084403402.1

50. Dihydrofolate reductase, EC 1.5.1.3
   7,8-Dihydrofolate + H+ + NADPH ⇌ NADP+ + 5,6,7,8-Tetrahydrofolate  (cytosol)
   Genes: WP_027382482.1 or WP_027384723.1

51. GTP cyclohydrolase II (25drapp), EC 3.5.4.25
   GTP + 3 H2O → 2,5-Diamino-6-(ribosylamino)-4-(3H)-pyrimidinone 5'-phosphate + Formate + 2 H+ + Diphosphate  (cytosol)
   Genes: WP_027383565.1 or WP_051230601.1

52. Diaminohydroxyphosphoribosylaminopryrimidine deaminase (25drapp), EC 3.5.4.26
   2,5-Diamino-6-(ribosylamino)-4-(3H)-pyrimidinone 5'-phosphate + H+ + H2O → 5-Amino-6-(5'-phosphoribosylamino)uracil + Ammonium  (cytosol)
   Genes: WP_027384855.1

53. 5-amino-6-(5-phosphoribosylamino)uracil reductase, EC 1.1.1.193
   5-Amino-6-(5'-phosphoribosylamino)uracil + H+ + NADPH → 5-Amino-6-(5'-phosphoribitylamino)uracil + NADP+  (cytosol)
   Genes: WP_027384855.1 or (WP_027383345.1 and WP_027383681.1)

54. Pyrimidine phosphatase, EC 3.1.3.-
   5-Amino-6-(5'-phosphoribitylamino)uracil + H2O → 4-(1-D-Ribitylamino)-5-aminouracil + Phosphate  (cytosol)
   Genes: WP_027383345.1 and WP_027383681.1

55. GTP diphosphokinase, EC 2.7.6.5
   ATP + GTP → AMP + Guanosine 3'-diphosphate 5'-triphosphate + H+  (cytosol)
   Genes: WP_027384049.1

56. Guanosine 3'-diphosphate 5'-triphosphate 3'-diphosphatase, EC 3.1.7.2
   Guanosine 3'-diphosphate 5'-triphosphate + H2O → GTP + Diphosphate  (cytosol)
   Genes: WP_027384080.1

57. Hydroxyethylthiazole kinase, EC 2.7.1.50
   4-Methyl-5-(2-hydroxyethyl)-thiazole + ATP → 4-Methyl-5-(2-phosphoethyl)-thiazole + ADP + H+  (cytosol)
   Genes: WP_027383880.1

58. Thiamine-phosphate diphosphorylase, EC 2.5.1.3
   2-Methyl-4-amino-5-hydroxymethylpyrimidine diphosphate + 4-Methyl-5-(2-phosphoethyl)-thiazole + H+ → Diphosphate + Thiamin monophosphate  (cytosol)
   Genes: WP_027383879.1

59. Thiamine-phosphate kinase, EC 2.7.4.16
   ATP + Thiamin monophosphate → ADP + Thiamine diphosphate  (cytosol)
   Genes: WP_027382846.1

60. Hydroxymethylpyrimidine kinase (ATP), EC 2.7.1.49
   4-Amino-5-hydroxymethyl-2-methylpyrimidine + ATP → 4-Amino-2-methyl-5-phosphomethylpyrimidine + ADP + H+  (cytosol)
   Genes: WP_027383878.1

61. Phosphomethylpyrimidine kinase, EC 2.7.4.7
   4-Amino-2-methyl-5-phosphomethylpyrimidine + ATP → 2-Methyl-4-amino-5-hydroxymethylpyrimidine diphosphate + ADP  (cytosol)
   Genes: WP_027383878.1

62. Isochorismate synthase, EC 5.4.4.2
   Chorismate ⇌ Isochorismate  (cytosol)
   Genes: WP_027382668.1

63. Isopentenyl-diphosphate D-isomerase, EC 5.3.3.2
   Isopentenyl diphosphate ⇌ Dimethylallyl diphosphate  (cytosol)
   Genes: WP_027382291.1

64. Dimethylallyltranstransferase, EC 2.5.1.1
   Dimethylallyl diphosphate + Isopentenyl diphosphate → Geranyl diphosphate + Diphosphate  (cytosol)
   Genes: WP_027382621.1 or WP_027384513.1

65. Geranyltranstransferase, EC 2.5.1.10
   Geranyl diphosphate + Isopentenyl diphosphate → Farnesyl diphosphate + Diphosphate  (cytosol)
   Genes: WP_027381769.1 or WP_027382621.1 or WP_027384513.1

66. Octaprenyl pyrophosphate synthase, EC 2.5.1.90
   Farnesyl diphosphate + 5 Isopentenyl diphosphate → All-trans-Octaprenyl diphosphate + 5 Diphosphate  (cytosol)
   Genes: WP_027382621.1

67. Undecaprenyl diphosphate synthase, EC 2.5.1, 2.5.1.31, 2.5.1.
   Farnesyl diphosphate + 8 Isopentenyl diphosphate → 8 Diphosphate + Undecaprenyl diphosphate  (cytosol)
   Genes: WP_027383399.1

68. Lipoyl(octanoyl) transferase
   H+ + Octanoyl-ACP (n-C8:0ACP) → Acyl carrier protein + Octanoate (protein bound)  (cytosol)
   Genes: WP_027382052.1

69. Lipoate synthase
   [4Fe-4S] iron-sulfur cluster + 2 S-Adenosyl-L-methionine + H+ + NAD+ + Octanoate (protein bound) → [2Fe-2S] iron-sulfur cluster + 2 5'-Deoxyadenosine + 2 Fe2+ + Lipoate (protein bound) + 2 L-Methionine + NADH  (cytosol)
   Genes: WP_027381935.1

70. Biotin synthase
   [2Fe-2S] iron-sulfur cluster + S-Adenosyl-L-methionine + Dethiobiotin → [2Fe-1S] desulfurated iron-sulfur cluster + Biotin + 5'-Deoxyadenosine + H+ + L-Methionine  (cytosol)

71. ISC [2Fe-2S] regeneration
   [2Fe-1S] desulfurated iron-sulfur cluster + IscS with bound sulfur + IscU scaffold protein → 4 H+ + IscS sulfur acceptor protein + IscU with bound [2Fe-2S] cluster  (cytosol)
   Genes: WP_027383710.1 and WP_027384704.1

72. ISC Cysteine desulfuration
   L-Cysteine + IscS sulfur acceptor protein → L-Alanine + IscS with bound sulfur  (cytosol)
   Genes: WP_027384704.1

73. ISC [2Fe-2S] Synthesis II
   FADH2 + 2 Fe2+ + 2 IscS with bound sulfur + IscU with bound [2Fe-2S] cluster → FAD + 6 H+ + 2 IscS sulfur acceptor protein + IscU with two bound [2Fe-2S] clusters  (cytosol)
   Genes: WP_027383710.1 and WP_027384704.1

74. ISC [4Fe-4S] Reduction
   FADH2 + 2 H+ + IscU with two bound [2Fe-2S] clusters → FAD + IscU with bound [4Fe-4S] cluster  (cytosol)
   Genes: WP_027383710.1 and WP_027384704.1

75. ISC [4Fe-4S] Transfer
   4 H+ + IscU with bound [4Fe-4S] cluster → [4Fe-4S] iron-sulfur cluster + IscU scaffold protein  (cytosol)
   Genes: WP_027383710.1 and WP_027384704.1

76. ISC [2Fe-2S] Transfer
   4 H+ + IscU with bound [2Fe-2S] cluster → [2Fe-2S] iron-sulfur cluster + IscU scaffold protein  (cytosol)
   Genes: WP_027383710.1 and WP_027384704.1

77. 5'-deoxyadenosine nuclosidase
   5'-Deoxyadenosine + H2O → 5'-deoxyribose + Adenine  (cytosol)
   Genes: WP_034671505.1

78. Ferrochelatase, EC 4.99.1.1
   Fe2+ + Protoporphyrin → 2 H+ + Protoheme  (cytosol)
   Genes: WP_034671525.1

79. 3-methyl-2-oxobutanoate hydroxymethyltransferase, EC 2.1.2.11
   3-Methyl-2-oxobutanoate + H2O + 5,10-Methylenetetrahydrofolate → 2-Dehydropantoate + 5,6,7,8-Tetrahydrofolate  (cytosol)
   Genes: WP_027383362.1

80. 2-dehydropantoate 2-reductase, EC 1.1.1.169
   2-Dehydropantoate + H+ + NADPH → NADP+ + (R)-Pantoate  (cytosol)
   Genes: WP_027384998.1

81. NAD diphosphatase, EC 3.6.1.9
   H2O + NAD+ → AMP + 2 H+ + NMN  (cytosol)
   Genes: WP_027384534.1

82. Nicotinamide-nucleotide adenylyltransferase, EC 2.7.7.18
   ATP + H+ + NMN → NAD+ + Diphosphate  (cytosol)
   Genes: WP_034671651.1

83. NAD kinase, EC 2.7.1.23
   ATP + NAD+ → ADP + H+ + NADP+  (cytosol)
   Genes: WP_027382974.1

84. NAD synthase (nh3), EC 6.3.1.5
   ATP + Deamino-NAD+ + Ammonium → AMP + H+ + NAD+ + Diphosphate  (cytosol)
   Genes: WP_027384852.1

85. Nicotinamidase, EC 3.5.1.19
   H2O + Nicotinamide → Nicotinate + Ammonium  (cytosol)
   Genes: WP_027382394.1

86. Octanoate non-lipoylated apo domain ligase
   ATP + H+ + Octanoate (n-C8:0) → AMP + Octanoate (protein bound) + Diphosphate  (cytosol)
   Genes: WP_027383865.1

87. Pyridoxal kinase, EC 2.7.1.35
   ATP + Pyridoxal → ADP + H+ + Pyridoxal 5'-phosphate  (cytosol)

88. Coproporphyrinogen oxidase (O2 required), EC 1.3.3.3
   Coproporphyrinogen III + 2 H+ + O2 → 2 CO2 + 2 H2O + Protoporphyrinogen IX  (cytosol)
   Genes: WP_084403464.1

89. Protoporphyrinogen oxidase (aerobic), EC 1.3.3.4
   1.5 O2 + Protoporphyrinogen IX → 3 H2O + Protoporphyrin  (cytosol)
   Genes: WP_027384614.1 or WP_027384889.1

90. Oxygen Independent coproporphyrinogen-III oxidase, EC 1.3.99.22
   2 S-Adenosyl-L-methionine + Coproporphyrinogen III → 2 CO2 + 2 5'-Deoxyadenosine + 2 L-Methionine + Protoporphyrinogen IX  (cytosol)
   Genes: WP_027384454.1

91. Glutamate-1-semialdehyde aminotransferase, EC 5.4.3.8
   L-Glutamate 1-semialdehyde ⇌ 5-Amino-4-oxopentanoate  (cytosol)
   Genes: WP_027384603.1

92. Porphobilinogen synthase, EC 4.2.1.24
   2 5-Amino-4-oxopentanoate → H+ + 2 H2O + Porphobilinogen  (cytosol)
   Genes: WP_027384116.1

93. Hydroxymethylbilane synthase, EC 4.3.1.8
   H2O + 4 Porphobilinogen → Hydroxymethylbilane + 4 Ammonium  (cytosol)
   Genes: WP_027383131.1

94. Uroporphyrinogen-III synthase, EC 4.2.1.75
   Hydroxymethylbilane → H2O + Uroporphyrinogen III  (cytosol)

95. Uroporphyrinogen decarboxylase (uroporphyrinogen III), EC 4.1.1.37
   4 H+ + Uroporphyrinogen III → 4 CO2 + Coproporphyrinogen III  (cytosol)
   Genes: WP_027383129.1

96. Glutamyl-tRNA reductase, EC 1.2.1.70
   L-Glutamyl-tRNA(Glu) + H+ + NADPH → L-Glutamate 1-semialdehyde + NADP+ + TRNA (Glu)  (cytosol)
   Genes: WP_027383132.1

97. Glutamyl-tRNA synthetase, EC 6.1.1.24
   ATP + L-Glutamate + TRNA (Glu) → AMP + L-Glutamyl-tRNA(Glu) + Diphosphate  (cytosol)
   Genes: WP_027383695.1

Subsystem: Cofactor and Prosthetic Group Biosynthesis